Protein processing in endoplasmic reticulum - Corvus cornix (hooded crow)
KEGG pathway ccw04141
Organism: Corvus cornix (hooded crow) (Eukaryotes > Animals > Birds > Passeriformes)
Genes are placed on KEGG's reference pathway by orthology. The organism may not use every step.
Class: Genetic Information Processing > Folding, sorting and degradation

The endoplasmic reticulum (ER) is a subcellular organelle where proteins are folded with the help of lumenal chaperones. Newly synthesized peptides enter the ER via the sec61 pore and are glycosylated. Correctly folded proteins are packaged into transport vesicles that shuttle them to the Golgi complex. Misfolded proteins are retained within the ER lumen in complex with molecular chaperones. Proteins that are terminally misfolded bind to BiP and are directed toward degradation through the proteasome in a process called ER-associated degradation (ERAD). Accumulation of misfolded proteins in the ER causes ER stress and activates a signaling pathway called the unfolded protein response (UPR). In certain severe situations, however, the protective mechanisms activated by the UPR are not sufficient to restore normal ER function and cells die by apoptosis.

Interactions and regulation (reference wiring, genes placed by orthology)
SEC13/SEC31B/SEC31A binds SEC23A group (SEC23A, SEC23B, SEC24A, SEC24D, SEC24B, SEC24C) and SAR1B/SAR1A.
ERO1A/ERO1B activates P4HB group (P4HB, PDIA4, PDIA6, ERP29, TXNDC5).
SVIP inhibits UBXN4 group (UBXN4, UBXN2A, UBXN6, NSFL1C) and NPLOC4.
SVIP binds VCP.
UBXN4 group binds VCP.
NPLOC4 binds VCP and UFD1.
EIF2AK3 phosphorylates EIF2S1.
EIF2AK3 activates NFE2L2.
EIF2S1 activates ATF4.
WFS1 inhibits ATF6.
ERN2/ERN1 activates TRAF2 and XBP1.
TRAF2 activates MAP3K5.
BCL2 inhibits BAK1.
BAK1 activates CAPN11/CAPN2.

Genes
EDEM1 (104683394): LOW QUALITY PROTEIN: ER degradation-enhancing alpha-mannosidase-like protein 1 [K10084]
SEC13 (104683400): protein SEC13 homolog isoform X1 [K14004]
RPN1 (104683471): dolichyl-diphosphooligosaccharide--protein glycosyltransferase subunit 1 [K12666]
SEC61A1 (104683473): LOW QUALITY PROTEIN: protein transport protein Sec61 subunit alpha [K10956]
SKP1 (104683717): S-phase kinase-associated protein 1 [K03094]
SAR1B (104683720): GTP-binding protein SAR1b [K07953; EC 3.6.5.-]
SEC24A (104683726): protein transport protein Sec24A [K14007]
EIF2S1 (104683844): eukaryotic translation initiation factor 2 subunit 1 [K03237]
SELENOS (104683901): selenoprotein S [K14025]
PDIA3 (104684041): protein disulfide-isomerase A3 [K08056; EC 5.3.4.1]
PRKN (104684351): E3 ubiquitin-protein ligase parkin isoform X1 [K04556; EC 2.3.2.31]
CAPN11 (104684409): calpain-11 [K01367; EC 3.4.22.52]
HSP90AB1 (104684413): heat shock protein HSP 90-beta [K04079]
ERO1B (104684440): ERO1-like protein beta [K10976; EC 1.8.4.-]
DNAJC5G (104684503): dnaJ homolog subfamily C member 5G [K09525]
STUB1 (104684657): E3 ubiquitin-protein ligase CHIP [K09561; EC 2.3.2.27]
ERN2 (104684731): serine/threonine-protein kinase/endoribonuclease IRE2 [K08852; EC 2.7.11.1, 3.1.26.-]
SEC23A (104684940): protein transport protein Sec23A isoform X2 [K14006]
UBXN2A (104685404): UBX domain-containing protein 2A [K24349]
PDIA6 (104685441): protein disulfide-isomerase A6 [K09584; EC 5.3.4.1]
CAPN2 (104685555): calpain-2 catalytic subunit isoform X1 [K03853; EC 3.4.22.53]
SEC23B (104685600): protein transport protein Sec23B [K14006]
RRBP1 (104685606): ribosome-binding protein 1 isoform X1 [K14000]
SEL1L (104685705): protein sel-1 homolog 1 isoform X1 [K14026]
SEC61B (104685816): protein transport protein Sec61 subunit beta [K09481]
MARCHF6 (104685883): E3 ubiquitin-protein ligase MARCHF6 isoform X1 [K10661; EC 2.3.2.27]
UGGT2 (104685968): UDP-glucose:glycoprotein glucosyltransferase 2 isoform X2 [K11718; EC 2.4.1.-]
DNAJC3 (104685970): dnaJ homolog subfamily C member 3 [K09523]
ATXN3 (104686083): ataxin-3 [K11863; EC 3.4.22.-]
MBTPS2 (104686191): membrane-bound transcription factor site-2 protease isoform X1 [K07765; EC 3.4.24.85]
CRYAA (104686255): alpha-crystallin A chain [K09541]
VCP (104686563): transitional endoplasmic reticulum ATPase [K13525]
HSP90AA1 (104686605): heat shock protein HSP 90-alpha [K04079]
MAN1A2 (104687107): mannosyl-oligosaccharide 1,2-alpha-mannosidase IB isoform X1 [K01230; EC 3.2.1.113]
DNAJA2 (104687443): dnaJ homolog subfamily A member 2 [K09503]
MBTPS1 (104687491): membrane-bound transcription factor site-1 protease [K08653; EC 3.4.21.112]
AMFR (104687500): E3 ubiquitin-protein ligase AMFR [K10636; EC 2.3.2.36]
DNAJC5 (104687680): dnaJ homolog subfamily C member 5 [K09525]
NSFL1C (104687698): LOW QUALITY PROTEIN: NSFL1 cofactor p47 [K14012]
RPN2 (104687883): dolichyl-diphosphooligosaccharide--protein glycosyltransferase subunit 2 isoform X1 [K12667]
EDEM2 (104687899): ER degradation-enhancing alpha-mannosidase-like protein 2 [K10085]
SEC62 (104688049): translocation protein SEC62 [K12275]
SSR3 (104688168): translocon-associated protein subunit gamma [K13251]
UAP1L1 (104688195): UDP-N-acetylhexosamine pyrophosphorylase-like protein 1 isoform X1 [K23741; EC 3.2.1.209]
TRAF2 (104688205): TNF receptor-associated factor 2 isoform X1 [K03173; EC 2.3.2.27]
HSPA5 (104688520): endoplasmic reticulum chaperone BiP [K09490; EC 5.6.1.10]
RNF185 (104688552): E3 ubiquitin-protein ligase RNF185 [K10666; EC 2.3.2.27]
104688594: derlin-2 isoform X1 [K13989]
UFD1 (104688611): ubiquitin recognition factor in ER-associated degradation protein 1 isoform X2 [K14016]
XBP1 (104688792): LOW QUALITY PROTEIN: X-box-binding protein 1 [K09027]
ERP29 (104688817): endoplasmic reticulum resident protein 29 [K09586]
SEC61G (104688920): protein transport protein Sec61 subunit gamma [K07342]
CUL1 (104688924): cullin-1 isoform X1 [K03347]
PDIA4 (104688926): protein disulfide-isomerase A4 [K09582; EC 5.3.4.1]
STT3B (104689039): dolichyl-diphosphooligosaccharide--protein glycosyltransferase subunit STT3B [K07151; EC 2.4.99.18]
NGLY1 (104689052): peptide-N(4)-(N-acetyl-beta- glucosaminyl)asparagine amidase isoform X1 [K01456; EC 3.5.1.52]
DNAJC1 (104689358): LOW QUALITY PROTEIN: dnaJ homolog subfamily C member 1 [K09521]
MAP3K5 (104689448): mitogen-activated protein kinase kinase kinase 5 [K04426; EC 2.7.11.25]
CANX (104689588): calnexin [K08054]
MAPK9 (104689594): mitogen-activated protein kinase 9 isoform X1 [K04440; EC 2.7.11.24]
LMAN2 (104689659): LOW QUALITY PROTEIN: vesicular integral-membrane protein VIP36 [K10082]
DNAJA1 (104689791): dnaJ homolog subfamily A member 1 [K09502]
HSPH1 (104689906): heat shock protein 105 kDa isoform X1 [K09485]
PLAA (104690489): phospholipase A-2-activating protein isoform X1 [K14018]
TUSC3 (104690610): tumor suppressor candidate 3 [K19478]
WFS1 (104690742): wolframin [K14020]
EIF2AK3 (104690935): eukaryotic translation initiation factor 2-alpha kinase 3 [K08860; EC 2.7.11.1]
MAN1A1 (104691020): LOW QUALITY PROTEIN: mannosyl-oligosaccharide 1,2-alpha-mannosidase IA [K01230; EC 3.2.1.113]
DERL2 (104691123): derlin-2 [K13989]
UBE2G1 (104691236): ubiquitin-conjugating enzyme E2 G1 isoform X1 [K10575; EC 2.3.2.23]
TXNDC5 (104691381): thioredoxin domain-containing protein 5 [K13984; EC 5.3.4.1]
SSR1 (104691449): translocon-associated protein subunit alpha isoform X1 [K13249]
ERLEC1 (104691485): endoplasmic reticulum lectin 1 [K14008]
MAGT1 (104691618): LOW QUALITY PROTEIN: magnesium transporter protein 1 [K19478]
HERPUD1 (104691884): homocysteine-responsive endoplasmic reticulum-resident ubiquitin-like domain member 1 protein [K14027]
UBQLN1 (104692029): ubiquilin-1 isoform X1 [K04523]
CRYAB (104692085): alpha-crystallin B chain [K09542]
HSPA8 (104692112): heat shock cognate 71 kDa protein [K03283]
STT3A (104692142): dolichyl-diphosphooligosaccharide--protein glycosyltransferase subunit STT3A isoform X1 [K07151; EC 2.4.99.18]
HYOU1 (104692162): hypoxia up-regulated protein 1 [K09486]
UBE2J1 (104692311): ubiquitin-conjugating enzyme E2 J1 isoform X1 [K10578; EC 2.3.2.23]
YOD1 (104692508): ubiquitin thioesterase OTU1 [K13719; EC 3.1.2.-]
BAK1 (104692533): bcl-2 homologous antagonist/killer [K14021]
DERL1 (104692664): derlin-1 [K11519]
TRAM1 (104692823): translocating chain-associated membrane protein 1 [K14010]
DNAJC5B (104692843): dnaJ homolog subfamily C member 5B [K09525]
UGGT1 (104693069): UDP-glucose:glycoprotein glucosyltransferase 1 isoform X3 [K11718; EC 2.4.1.-]
RAD23B (104693187): UV excision repair protein RAD23 homolog B isoform X1 [K10839]
104693236: F-box only protein 2 isoform X1 [K10099]
104693238: F-box only protein 44-like [K10100]
BAG2 (104693321): BAG family molecular chaperone regulator 2 [K09556]
UBE4B (104693343): ubiquitin conjugation factor E4 B isoform X1 [K10597; EC 2.3.2.27]
UBE2J2 (104693400): ubiquitin-conjugating enzyme E2 J2 [K04554; EC 2.3.2.23]
UBE2D2 (104693523): ubiquitin-conjugating enzyme E2 D2 [K06689; EC 2.3.2.23]
EDEM3 (104693612): ER degradation-enhancing alpha-mannosidase-like protein 3 isoform X1 [K10086]
SEC24D (104693671): protein transport protein Sec24D [K14007]
HSPA4L (104693699): heat shock 70 kDa protein 4L isoform X1 [K09485]
DNAJC10 (104693821): dnaJ homolog subfamily C member 10 [K09530; EC 1.8.4.-]
NFE2L2 (104693840): nuclear factor erythroid 2-related factor 2 [K05638]
DNAJB2 (104693948): dnaJ homolog subfamily B member 2 isoform X1 [K09508]
UBXN4 (104694074): UBX domain-containing protein 4 [K24348]
SEC63 (104694137): translocation protein SEC63 homolog [K09540]
ERN1 (104694246): serine/threonine-protein kinase/endoribonuclease IRE1 isoform X6 [K08852; EC 2.7.11.1, 3.1.26.-]
SEC61A2 (104694503): protein transport protein Sec61 subunit alpha isoform X2 [K10956]
DNAJB12 (104695058): dnaJ homolog subfamily B member 12 [K09518]
SAR1A (104695061): GTP-binding protein SAR1a [K07953; EC 3.6.5.-]
UBE2D1 (104695082): ubiquitin-conjugating enzyme E2 D1 isoform X1 [K06689; EC 2.3.2.23]
ATF6 (104695431): LOW QUALITY PROTEIN: cyclic AMP-dependent transcription factor ATF-6 alpha [K09054]
ERO1A (104695934): ERO1-like protein alpha isoform X1 [K10950; EC 1.8.4.-]
NPLOC4 (104696017): nuclear protein localization protein 4 homolog [K14015]
SIL1 (104696051): nucleotide exchange factor SIL1 isoform X3 [K14001]
CKAP4 (104696247): LOW QUALITY PROTEIN: cytoskeleton-associated protein 4 [K13999]
ATF4 (104696333): cyclic AMP-dependent transcription factor ATF-4 [K04374]
HSP90B1 (104696499): endoplasmin [K09487]
RBX1 (104696532): E3 ubiquitin-protein ligase RBX1 [K03868; EC 2.3.2.32]
MAPK8 (104696634): mitogen-activated protein kinase 8 isoform X1 [K04440; EC 2.7.11.24]
UBE2G2 (104696726): ubiquitin-conjugating enzyme E2 G2 [K04555; EC 2.3.2.23]
DNAJB11 (104696734): dnaJ homolog subfamily B member 11 [K09517]
SEC31B (104696930): protein transport protein Sec31B isoform X1 [K14005]
UBE2D3 (104697097): ubiquitin-conjugating enzyme E2 D3 [K06689; EC 2.3.2.23]
OSTC (104697120): oligosaccharyltransferase complex subunit OSTC [K26501]
SEC24B (104697123): protein transport protein Sec24B isoform X1 [K14007]
SEC31A (104697222): protein transport protein Sec31A isoform X1 [K14005]
MAPK10 (104697227): mitogen-activated protein kinase 10 isoform X4 [K04440; EC 2.7.11.24]
UBXN6 (104697366): LOW QUALITY PROTEIN: UBX domain-containing protein 6 [K14011]
SEC24C (104697391): protein transport protein Sec24C isoform X1 [K14007]
SVIP (104697691): small VCP/p97-interacting protein isoform X1 [K14014]
BCL2 (104698161): apoptosis regulator Bcl-2 [K02161]
P4HB (104698228): protein disulfide-isomerase [K09580; EC 5.3.4.1]
DDOST (104698593): dolichyl-diphosphooligosaccharide--protein glycosyltransferase 48 kDa subunit [K12670]
LMAN1 (104698605): protein ERGIC-53 isoform X1 [K10080]
BAG1 (120409682): BAG family molecular chaperone regulator 1 isoform X1 [K09555]
MOGS (120409966): LOW QUALITY PROTEIN: mannosyl-oligosaccharide glucosidase [K01228; EC 3.2.1.106]
TMEM258 (120410123): LOW QUALITY PROTEIN: transmembrane protein 258 [K26502]
DAD1 (120411337): dolichyl-diphosphooligosaccharide--protein glycosyltransferase subunit DAD1 [K12668]

Compounds on the reference map, across all species
Calcium cation; (Glc)3 (GlcNAc)2 (Man)9 (Asn)1; (Glc)1 (GlcNAc)2 (Man)9 (Asn)1; (GlcNAc)2 (Man)9 (Asn)1; (GlcNAc)2 (Man)5 (Asn)1; (GlcNAc)2 (Man)8 (Asn)1

Related pathways
N-Glycan biosynthesis; Proteasome; Protein export; Apoptosis
